Organism: Ananas comosus
Source: MapMan bin assignment (PLAZA 5.0)

Genes assigned to this bin (1):
- Aco030333

MapMan bin: Cellular respiration > tricarboxylic acid cycle > isocitrate dehydrogenase heterodimer > catalytic component
Identifier: 2.3.3.1
Parent bin: Cellular respiration > tricarboxylic acid cycle > isocitrate dehydrogenase heterodimer
